# Glutathione metabolism - Methylomusa anaerophila
KEGG pathway mana00480
Organism: Methylomusa anaerophila (Prokaryotes > Bacteria > other Bacillota > Methylomusa)
The steps and any description are KEGG's general ones. This genome's genes are matched to them by orthology.
Class: Metabolism > Metabolism of other amino acids

Reactions:
Cys-Gly => Glycine + L-Cysteine. Cys-Gly + H2O <=> L-Cysteine + Glycine (R00899, EC 3.4.11.1). Catalysed by leucyl aminopeptidase: pepA (MAMMFC1_03812).
R-S-Cysteinylglycine => S-Substituted L-cysteine + Glycine. R-S-Cysteinylglycine + H2O <=> S-Substituted L-cysteine + Glycine (R04951, EC 3.4.11.1). Catalysed by leucyl aminopeptidase: pepA.
NADP+ => NADPH. Isocitrate + NADP+ <=> 2-Oxoglutarate + CO2 + NADPH + H+ (R00267, EC 1.1.1.42). Catalysed by isocitrate dehydrogenase: icd (MAMMFC1_03017).
L-Ornithine => Putrescine. L-Ornithine <=> Putrescine + CO2 (R00670, EC 4.1.1.17). Catalysed by ornithine decarboxylase: ldc (MAMMFC1_00990).
Putrescine => Spermidine. S-Adenosylmethioninamine + Putrescine <=> 5'-Methylthioadenosine + Spermidine (R01920, EC 2.5.1.16). Catalysed by spermidine synthase: speE (MAMMFC1_00680).
Cadaverine => Aminopropylcadaverine. S-Adenosylmethioninamine + Cadaverine <=> 5'-Methylthioadenosine + Aminopropylcadaverine (R08359, EC 2.5.1.16). Catalysed by spermidine synthase: speE.
